Organism: Homo sapiens
Evidence: text mining, prediction, high-throughput screens or automatic expansion of pathway diagrams; not curated as such by hand

Text-mined or predicted regulation:
1. Transcription factors without a cited paper, each regulates transcription of [this gene product]: CTCF, E2F1, E2F4, EGR1, ESR1, ETS1, HNF4A [PAZAR, DoRothEA confidence D]; MAF, NR1H2, THAP1 [ReMap, DoRothEA confidence D]; RARA, ZBTB7A [HOCOMOCO, ReMap, DoRothEA confidence C]

Target: SIGIRR
Identifier: Q6IA17
Protein name: Single Ig IL-1-related receptor